Dimethylallyl diphosphate biosynthesis in Litorivivens lipolytica

Class: Isoprenoid biosynthesis. Proteins placed by automatic annotation (unreviewed entries).

Sub-pathway: dimethylallyl diphosphate from (2E)-4-hydroxy-3-methylbutenyl diphosphate
Step 1 of 1: 4-hydroxy-3-methylbut-2-enyl diphosphate reductase (EC 1.17.7.4). Genes: ispH (FHR99_002016, A0A7W4Z779)
  dimethylallyl diphosphate + 2 oxidized [2Fe-2S]-[ferredoxin] + H2O = (2E)-4-hydroxy-3-methylbut-2-enyl diphosphate + 2 reduced [2Fe-2S]-[ferredoxin] + 2 H(+) [RHEA:24825]
  isopentenyl diphosphate + 2 oxidized [2Fe-2S]-[ferredoxin] + H2O = (2E)-4-hydroxy-3-methylbut-2-enyl diphosphate + 2 reduced [2Fe-2S]-[ferredoxin] + 2 H(+) [RHEA:24488]
